Protein translocation > chloroplast > thylakoid membrane SRP insertion system > membrane insertase (ALB3/ALB4)
Selaginella moellendorffii, MapMan bin assignment (PLAZA 5.0)

Identifier: 23.1.7.5
Parent bin: Protein translocation > chloroplast > thylakoid membrane SRP insertion system

Genes assigned to this bin (1):
- SMO196G0258
